A KEGG organism pathway
Organism: Pararhodospirillum photometricum (Prokaryotes > Bacteria > Alphaproteobacteria > Pararhodospirillum)
Projected from a reference pathway through KEGG orthologs, so not all of it need apply to this organism.
Only part of this genome's gene assignments is listed here.

Reaction sequence 1
Step 1: Chorismate => Anthranilate. Chorismate + Ammonia <=> Anthranilate + Pyruvate + H2O (R00985, EC 4.1.3.27). Catalysed by anthranilate synthase component I: RSPPHO_01265; anthranilate synthase component II: RSPPHO_00544. Alternatively: Chorismate + L-Glutamine <=> Anthranilate + Pyruvate + L-Glutamate (R00986, EC 4.1.3.27). Catalysed by anthranilate synthase component I: RSPPHO_01265; anthranilate synthase component II: RSPPHO_00544.
Step 2: Anthranilate <=> N-(5-Phospho-D-ribosyl)anthranilate. N-(5-Phospho-D-ribosyl)anthranilate + Diphosphate <=> Anthranilate + 5-Phospho-alpha-D-ribose 1-diphosphate (R01073, EC 2.4.2.18). Catalysed by anthranilate phosphoribosyltransferase: trpD (RSPPHO_00543).
Step 3: N-(5-Phospho-D-ribosyl)anthranilate <=> 1-(2-Carboxyphenylamino)-1-deoxy-D-ribulose 5-phosphate (R03509, EC 5.3.1.24). Catalysed by phosphoribosylanthranilate isomerase: trpF (RSPPHO_00303).
Step 4: 1-(2-Carboxyphenylamino)-1-deoxy-D-ribulose 5-phosphate <=> Indoleglycerol phosphate. 1-(2-Carboxyphenylamino)-1-deoxy-D-ribulose 5-phosphate <=> Indoleglycerol phosphate + CO2 + H2O (R03508, EC 4.1.1.48). Catalysed by indole-3-glycerol phosphate synthase: trpC (RSPPHO_00542).
Step 5: Indoleglycerol phosphate <=> L-Tryptophan. L-Serine + Indoleglycerol phosphate <=> L-Tryptophan + D-Glyceraldehyde 3-phosphate + H2O (R02722, EC 4.2.1.20). Catalysed by tryptophan synthase alpha chain: RSPPHO_02672; tryptophan synthase beta chain: RSPPHO_02671; tryptophan synthase beta chain: RSPPHO_01933.

Reaction sequence 2
Step 1: Chorismate <=> Prephenate (R01715, EC 5.4.99.5). Catalysed by chorismate mutase: RSPPHO_02773.
Step 2: Prephenate => Phenylpyruvate. Prephenate <=> Phenylpyruvate + H2O + CO2 (R01373, EC 4.2.1.51). Catalysed by prephenate dehydratase: RSPPHO_00849.
Step 3: Phenylpyruvate <=> L-Phenylalanine. L-Phenylalanine + 2-Oxoglutarate <=> Phenylpyruvate + L-Glutamate (R00694, EC 2.6.1.1, 2.6.1.57, 2.6.1.9). Catalysed by aspartate aminotransferase: RSPPHO_01344, RSPPHO_01991; histidinol-phosphate aminotransferase: hisC (RSPPHO_02633); aromatic-amino-acid transaminase: RSPPHO_02217.

Reaction sequence 3
Step 1: Chorismate <=> Prephenate. Reaction R01715 (RSPPHO_02773), as in step 1 of reaction sequence 2.
Step 2: Prephenate => L-Arogenate. Oxaloacetate + L-Arogenate <=> L-Aspartate + Prephenate (R01731, EC 2.6.1.57). Catalysed by aromatic-amino-acid transaminase: RSPPHO_02217.
Step 3: L-Arogenate => L-Tyrosine. L-Arogenate + NAD+ <=> L-Tyrosine + CO2 + NADH + H+ (R00732, EC 1.3.1.43). Catalysed by cyclohexadieny/prephenate dehydrogenase: RSPPHO_02634.

Reaction sequence 4 (genes listed for only part of it)
Step 1: Phosphoenolpyruvate + D-Erythrose 4-phosphate => 2-Dehydro-3-deoxy-D-arabino-heptonate 7-phosphate. Phosphoenolpyruvate + D-Erythrose 4-phosphate + H2O <=> 2-Dehydro-3-deoxy-D-arabino-heptonate 7-phosphate + Orthophosphate (R01826, EC 2.5.1.54). Catalysed by 3-deoxy-7-phosphoheptulonate synthase: RSPPHO_00846.
Step 2: 2-Dehydro-3-deoxy-D-arabino-heptonate 7-phosphate => 3-Dehydroquinate. Reaction R03083.
Step 3: 3-Dehydroquinate <=> 3-Dehydroshikimate. 3-Dehydroquinate <=> 3-Dehydroshikimate + H2O (R03084, EC 4.2.1.10). Catalysed by 3-dehydroquinate dehydratase II: RSPPHO_00974.
Step 4: 3-Dehydroshikimate <=> Shikimate. Shikimate + NADP+ <=> 3-Dehydroshikimate + NADPH + H+ (R02413, EC 1.1.1.25). Catalysed by shikimate dehydrogenase: aroE (RSPPHO_00924).
Step 5: Shikimate => Shikimate 3-phosphate. ATP + Shikimate <=> ADP + Shikimate 3-phosphate (R02412, EC 2.7.1.71). Catalysed by shikimate kinase: aroK (RSPPHO_01375).
Step 6: Shikimate 3-phosphate <=> 5-O-(1-Carboxyvinyl)-3-phosphoshikimate. Phosphoenolpyruvate + Shikimate 3-phosphate <=> Orthophosphate + 5-O-(1-Carboxyvinyl)-3-phosphoshikimate (R03460, EC 2.5.1.19). Catalysed by 3-phosphoshikimate 1-carboxyvinyltransferase: aroA (RSPPHO_02193).
Step 7: 5-O-(1-Carboxyvinyl)-3-phosphoshikimate => Chorismate. 5-O-(1-Carboxyvinyl)-3-phosphoshikimate <=> Chorismate + Orthophosphate (R01714, EC 4.2.3.5). Catalysed by chorismate synthase: aroC (RSPPHO_00055).

Reaction sequence 5
Step 1: Chorismate <=> Prephenate. Reaction R01715 (RSPPHO_02773), as in step 1 of reaction sequence 2.
Step 2: Prephenate <=> 3-(4-Hydroxyphenyl)pyruvate. Prephenate + NAD+ <=> 3-(4-Hydroxyphenyl)pyruvate + CO2 + NADH + H+ (R01728, EC 1.3.1.12). Catalysed by cyclohexadieny/prephenate dehydrogenase: RSPPHO_02634.
Step 3: 3-(4-Hydroxyphenyl)pyruvate <=> L-Tyrosine. L-Tyrosine + 2-Oxoglutarate <=> 3-(4-Hydroxyphenyl)pyruvate + L-Glutamate (R00734, EC 2.6.1.1, 2.6.1.57, 2.6.1.9). Catalysed by aspartate aminotransferase: RSPPHO_01344, RSPPHO_01991; histidinol-phosphate aminotransferase: hisC; aromatic-amino-acid transaminase: RSPPHO_02217.

Further reactions
L-Arogenate => L-Phenylalanine. L-Arogenate <=> L-Phenylalanine + H2O + CO2 (R00691, EC 4.2.1.51). Catalysed by prephenate dehydratase: RSPPHO_00849.
Indoleglycerol phosphate <=> Indole. Indoleglycerol phosphate <=> Indole + D-Glyceraldehyde 3-phosphate (R02340, EC 4.2.1.20). Catalysed by tryptophan synthase alpha chain: RSPPHO_02672; tryptophan synthase beta chain: RSPPHO_02671; tryptophan synthase beta chain: RSPPHO_01933.
Indole => L-Tryptophan. L-Serine + Indole <=> L-Tryptophan + H2O (R00674, EC 4.2.1.20). Catalysed by tryptophan synthase alpha chain: RSPPHO_02672; tryptophan synthase beta chain: RSPPHO_02671; tryptophan synthase beta chain: RSPPHO_01933.

The pathway described above: Phenylalanine, tyrosine and tryptophan biosynthesis - Pararhodospirillum photometricum
KEGG pathway rpm00400
Class: Metabolism > Amino acid metabolism

Modules complete in this genome
Tryptophan biosynthesis, chorismate => tryptophan (M00023)
Phenylalanine biosynthesis, chorismate => phenylpyruvate => phenylalanine (M00024)
Tyrosine biosynthesis, chorismate => arogenate => tyrosine (M00040)
